Organism: Xylanibacter rarus. Proteins placed by automatic annotation (unreviewed entries).

Member: thymidylate synthase (EC 2.1.1.45). Genes: thyA (ACU52_01460, A0A8E1R1J6)
  dUMP + (6R)-5,10-methylene-5,6,7,8-tetrahydrofolate = 7,8-dihydrofolate + dTMP [RHEA:12104]

Pathway: dTTP biosynthesis (pyrimidine metabolism) in Xylanibacter rarus.
